Phenylacetate degradation in Xenorhabdus bovienii str. kraussei Quebec

Class: Aromatic compound metabolism. Proteins placed by automatic annotation (unreviewed entries).

Member: phenylacetate--CoA ligase (EC 6.2.1.30). Genes: paaK (XBKQ1_1920003, A0A077PDH9)
  2-phenylacetate + ATP + CoA = phenylacetyl-CoA + AMP + diphosphate [RHEA:20956]
